Organism: Mus musculus (translated from human by orthology)

Regulation collected from pathway and interaction resources:
1. Gnai1 (Guanine nucleotide-binding protein G(i) subunit alpha-1) activates [this gene product] [SIGNOR; PMID 20607800]
2. Gnai2 (Guanine nucleotide-binding protein G(i) subunit alpha-2) activates [this gene product] [SIGNOR; PMID 20607800]
3. Gnai3 (Guanine nucleotide-binding protein G(i) subunit alpha-3) activates [this gene product] [SIGNOR; PMID 20607800]
4. Ar (Androgen receptor) regulates transcription of [this gene product] [HTRIdb; PMID 20610535]
5. Foxp3 (Forkhead box protein P3) regulates transcription of [this gene product] [HTRIdb; PMID 20554955]
6. Tp73 (Tumor protein p73) regulates transcription of [this gene product] [HTRIdb; PMID 21245298]
7. Binding partners, no direction known: Med4 [HPRD, HuRI, IntAct, SPIKE; PMID 16189514, 25416956, 32296183]; Prr13 [HuRI, IntAct; PMID 25416956, 32296183]; Sdcbp [HuRI, IntAct; PMID 25416956, 32296183]

Target: Tnfaip8
Identifier: D3YWJ5